Gut microbiome atlas model msp_0883, a genome-scale metabolic model of [Clostridium] spiroforme (metagenomic species pangenome msp_0883): subsystems with one or two reactions
The model file names no subsystems; reactions are grouped by the subsystem or pathway that their identifiers have in BiGG, VMH, KEGG or MetaCyc, so a group may be only a fragment of its pathway.

(aminomethyl)phosphonate degradation
1. Pyrophosphate phosphohydrolase (rxn00001), EC 3.6.1.1
   H2O + PPi → 2 Phosphate + 2 H+  (cytosol)

pyruvate fermentation to acetate and lactate I
1. pyruvate:NAD+ 2-oxidoreductase (CoA-acetylating) (rxn00154), EC 1.2.4.1, 1.8.1.4, 2.3.1.12, 1.2.1.51
   NAD + CoA + Pyruvate → NADH + CO2 + Acetyl-CoA  (cytosol)

Taurine and hypotaurine metabolism
1. Acetyl-CoA:orthophosphate acetyltransferase (rxn00173), EC 2.3.1.8
   Phosphate + Acetyl-CoA + H+ ⇌ CoA + Acetylphosphate  (cytosol)
2. ATP:acetate phosphotransferase (rxn00225), EC 2.7.2.1, 2.7.2.15
   ADP + Acetylphosphate → ATP + Acetate + H+  (cytosol)

Fatty Acid Degradation
1. Acetyl-CoA:acetyl-CoA C-acetyltransferase (rxn00178), EC 2.3.1.16, 2.3.1.9
   CoA + Acetoacetyl-CoA → 2 Acetyl-CoA  (cytosol)
2. primary_alcohol:NAD+ oxidoreductase (rxn05871), EC 1.1.1.1, 1.1.1.71
   NADH + H+ + RCHO → NAD + 1-Alcohol  (cytosol)

superoxide radicals degradation
1. Superoxide:superoxide oxidoreductase (rxn00206), EC 1.15.1.1
   2 O2- → O2 + H2O2  (cytosol)

Sulfur metabolism
1. 3'-Phospho-5'-adenylyl sulfate 3'(2')-phosphohydrolase (rxn00360), EC 3.1.3.7
   H2O + 3-phosphoadenylylsulfate → Phosphate + H+ + APS  (cytosol)
2. hydrogen-sulfide:NADP+ oxidoreductase (rxn00623), EC 1.8.1.2, 1.8.2.2
   3 NADPH + 4 H+ + Sulfite → 3 H2O + 3 NADP + H2S  (cytosol)

S-methyl-5-thio-alpha-D-ribose 1-phosphate degradation II
1. O-Acetyl-L-homoserine acetate-lyase (adding methanethiol) (rxn00453), EC 2.5.1.49, 4.2.99.10
   MTTL + O-Acetyl-L-homoserine → Acetate + L-Methionine + H+  (cytosol)

sorbitol biosynthesis II
1. D-Glucose:D-fructose oxidoreductase (rxn00633), EC 1.1.99.28
   D-Glucose + D-Fructose → Gluconolactone + Sorbitol  (cytosol)

Carbon fixation pathways in prokaryotes
1. rxn00668, EC 1.3.1.-
   NADPH + H+ + Acrylyl-CoA → NADP + Propionyl-CoA  (cytosol)

beta-alanine biosynthesis II
1. Propanoate:CoA ligase (AMP-forming) (rxn00674), EC 6.2.1.17, 6.2.1.1
   ATP + CoA + H+ + Propionate → PPi + AMP + Propionyl-CoA  (cytosol)

glycerol degradation V
1. Phosphoenolpyruvate:glycerone phosphotransferase (rxn00745), EC 2.7.1.121
   Phosphoenolpyruvate + Glycerone → Pyruvate + Glycerone-phosphate  (cytosol)

choline-O-sulfate degradation
1. Choline sulfate sulfohydrolase (rxn00756), EC 3.1.6.6
   H2O + Choline sulfate → Sulfate + H+ + Choline  (cytosol)

Carbon fixation in photosynthetic organisms
1. D-Fructose 6-phosphate:D-glyceraldehyde-3-phosphate glycolaldehyde (rxn00785), EC 2.2.1.1
   D-fructose-6-phosphate + Glyceraldehyde3-phosphate ⇌ D-Xylulose5-phosphate + D-Erythrose4-phosphate  (cytosol)
2. Sedoheptulose 1,7-bisphosphate D-glyceraldehyde-3-phosphate-lyase (rxn01334), EC 4.1.2.13
   Sedoheptulose 1,7-bisphosphate ⇌ Glycerone-phosphate + D-Erythrose4-phosphate  (cytosol)

Fatty acid elongation
1. Acetyl-CoA:acetyl-CoA C-acetyltransferase (rxn00874), EC 2.3.1.9, 2.3.1.16
   CoA + 3-Oxohexanoyl-CoA → Acetyl-CoA + Butyryl-CoA  (cytosol)

Synthesis and degradation of ketone bodies
1. (S)-3-Hydroxy-3-methylglutaryl-CoA acetoacetate-lyase (rxn00991), EC 4.1.3.4
   HMG-CoA ⇌ Acetyl-CoA + Acetoacetate  (cytosol)

succinoglycan biosynthesis
1. UDP galactose:undecaprenyl-phosphate galactose phosphotransferase (rxn01119), EC 2.7.8.6
   UDP-galactose + Undecaprenylphosphate ⇌ UMP + alpha-D-Galactosyl-diphosphoundecaprenol  (cytosol)

L-idonate degradation
1. D-Gluconate:NAD+ 5-oxidoreductase (rxn01276), EC 1.1.1.69
   NADH + H+ + 5-Dehydrogluconate → NAD + GLCN  (cytosol)
2. D-Gluconate:NADP+ 5-oxidoreductase (rxn01278), EC 1.1.1.69
   NADPH + H+ + 5-Dehydrogluconate → NADP + GLCN  (cytosol)

sedoheptulose bisphosphate bypass
1. ATP:Sedoheptulose 7-phosphate 1-phosphotransferase (rxn01343), EC 2.7.1.11
   ATP + Sedoheptulose7-phosphate → ADP + Sedoheptulose 1,7-bisphosphate  (cytosol)

L-lysine biosynthesis I
1. L-Aspartate-4-semialdehyde hydro-lyase (adding pyruvate and (rxn01644), EC 4.2.1.52
   Pyruvate + L-Aspartate4-semialdehyde → 2 H2O + H+ + Dihydrodipicolinate  (cytosol)

C5-Branched dibasic acid metabolism
1. Succinyl-CoA:citramalate CoA-transferase (rxn01734), EC 2.8.3.7
   Succinyl-CoA + Itaconate ⇌ Succinate + Itaconyl-CoA  (cytosol)

Cyanoamino acid metabolism
1. amygdalin beta-glucosidase (rxn02139), EC 3.2.1.117
   H2O + (R)-Amygdalin → D-Glucose + (R)-Prunasin  (cytosol)
2. (R)-Prunasin beta-D-glucohydrolase (rxn01860), EC 3.2.1.118
   H2O + (R)-Prunasin → D-Glucose + Mandelonitrile  (cytosol)

Penicillin and cephalosporin biosynthesis
1. Cephalosporin-C acetylhdrolase (rxn02196), EC 3.1.1.41
   H2O + Cephalosporin C → Acetate + H+ + Deacetylcephalosporin C  (cytosol)
2. Penicillin hydrolase (rxn07099), EC 3.5.2.6
   H2O + Penam → H+ + Penicilloic acid  (cytosol)

methylglyoxal degradation VI
1. (R)-Propane-1,2-diol:NAD+ oxidoreductase (rxn02209), EC 1.1.1.77
   NADH + H+ + D-Lactaldehyde → NAD + (R)-1,2-Propanediol  (cytosol)

L-asparagine degradation III (mammalian)
1. N4-(beta-N-Acetyl-D-glucosaminyl)-L-asparagine amidohydrolase (rxn02452), EC 3.5.1.26
   H2O + N4-(Acetyl-beta-D-glucosaminyl)asparagine ⇌ L-Aspartate + H+ + N-Acetyl-beta-D-glucosaminylamine  (cytosol)

superpathway of seleno-compound metabolism
1. O3-Acetyl-L-serine acetate-lyase (adding hydrogen sulfide) (rxn02571), EC 2.5.1.47
   O-Acetyl-L-serine + Selenide ⇌ Acetate + H+ + Selenocysteine  (cytosol)

lactose degradation II
1. 3-Ketolactose galactohydrolase (rxn03273), EC 3.2.1.23
   H2O + 3-Ketolactose → beta-D-Glucose + 3-Keto-beta-D-galactose  (cytosol)

Phenylpropanoid biosynthesis
1. beta-D-Glucosyl-2-coumarinate glucohydrolase (rxn03402), EC 3.2.1.21
   H2O + beta-D-Glucosyl-2-coumarinate → D-Glucose + 2-Coumarinate  (cytosol)
2. S-adenosyl-L-methionine:caffeoyl-CoA 3-O-methyltransferase (rxn04432), EC 2.1.1.104
   S-Adenosyl-L-methionine + 5-Hydroxyferuloyl-CoA ⇌ S-Adenosyl-homocysteine + H+ + Sinapoyl-CoA  (cytosol)

Caprolactam degradation
1. 6-Hydroxyhexanoate:NADP+ oxidoreductase (rxn03546), EC 1.1.1.2
   NADPH + H+ + 6-Oxohexanoate → NADP + 6-Hydroxyhexanoate  (cytosol)

Aminobenzoate degradation
1. NADPH:p-benzoquinone oxidoreductase (rxn03558), EC 1.6.5.6, 1.6.5.2
   NADPH + H+ + Chinone → NADP + Quinol  (cytosol)
2. 3-hydroxy-5-oxohexanoyl-CoA:acetate CoA-transferase (rxn07623), EC 2.8.3.8
   Acetyl-CoA + 3-Hydroxy-5-oxohexanoate ⇌ Acetate + 3-Hydroxy-5-oxohexanoyl-CoA  (cytosol)

Styrene degradation
1. rxn03798, EC 2.8.3.1
   Acetate + Lactoyl-CoA ⇌ Acetyl-CoA + L-Lactate  (cytosol)

poly(ribitol phosphate) wall teichoic acid biosynthesis I (B. subtilis)
1. UDP-N-acetyl-D-mannosamine:N-acetyl-beta-D- (rxn03852), EC 2.4.1.187
   UDP-N-acetyl-D-mannosamine + Undecaprenyl diphospho N-acetyl-glucosamine ⇌ UDP + N-Acetyl-beta-D-mannosaminyl-1,4-N-acetyl-D- glucosaminyldiphosphoundecaprenol  (cytosol)

acetyl-CoA fermentation to butanoate II
1. (S)-3-Hydroxybutanoyl-CoA:NADP+ oxidoreductase (rxn03861), EC 1.1.1.157
   NADPH + H+ + Acetoacetyl-CoA → NADP + 3-Hydroxybutanoyl-CoA  (cytosol)

Butirosin and neomycin biosynthesis
1. FMNH2:NAD+ oxidoreductase (rxn03974), EC 1.5.1.29
   NADH + FMN + H+ → NAD + FMNH2  (cytosol)
2. FMNH2:NADP+ oxidoreductase (rxn03975), EC 1.5.1.29
   NADPH + FMN + H+ → NADP + FMNH2  (cytosol)

Limonene and pinene degradation
1. Aldehyde:NAD+ oxidoreductase (rxn04234), EC 1.2.1.3
   H2O + NAD + Perillaldehyde → NADH + 2 H+ + Perillic acid  (cytosol)
2. (+)-limonene,NADH:oxygen oxidoreductase (rxn04264), EC 1.14.13.-
   NADH + O2 + H+ + (+)-Limonene → H2O + NAD + Limonene oxide  (cytosol)

Biosynthesis of ansamycins
1. sedoheptulose-7-phosphate:D-glyceraldehyde-3-phosphate (rxn04443), EC 2.2.1.1
   ribose-5-phosphate + Aminofructose 6-phosphate → Sedoheptulose7-phosphate + Iminoerythrose 4-phosphate  (cytosol)

Biosynthesis of vancomycin group antibiotics
1. rxn04476
   S-Adenosyl-L-methionine + dTDP-3-amino-2,3,6-trideoxy-D-threo-hexopyranos-4-ulose → S-Adenosyl-homocysteine + H+ + dTDP-3-amino-2,3,6-trideoxy-C-methyl-D-erythro-hexopyranos-4-ulose  (cytosol)

Naphthalene degradation
1. alcohol:NAD+ oxidoreductase (rxn04726), EC 1.1.1.1
   NADH + H+ + 1-Naphthaldehyde → NAD + 1-Naphthalenemethanol  (cytosol)
2. alcohol:NAD+ oxidoreductase (rxn04736), EC 1.1.1.1
   NADH + H+ + 2-Naphthaldehyde → NAD + (2-Naphthyl)methanol  (cytosol)

colanic acid building blocks biosynthesis
1. rxn04865, EC 1.1.1.271
   GDP-4-dehydro-D-rhamnose ⇌ GDP-4-keto-6-L-deoxygalactose  (cytosol)

glycine betaine biosynthesis IV (from glycine)
1. S-adenosyl-L-methionine:sarcosine N-methyltransferase (rxn05010), EC 2.1.1.156, 2.1.1.157
   S-Adenosyl-L-methionine + Sarcosine → S-Adenosyl-homocysteine + H+ + Dimethylglycine  (cytosol)

oxalate degradation II
1. formyl-CoA:oxalate CoA-transferase (rxn05044), EC 2.8.3.16
   Oxalate + Formyl-CoA ⇌ Formate + Oxalyl-CoA  (cytosol)

superpathway of L-arginine and L-ornithine degradation
1. rxn05118, EC 2.6.1.82
   4-Aminobutanal → H2O + 1-Pyrroline  (cytosol)

long-chain fatty acid activation
1. fatty-acid--CoA ligase (tetradecanoate) (rxn05736), EC 6.2.1.3
   ATP + CoA + H+ + Myristic acid → PPi + AMP + Myristoyl-CoA  (cytosol)

N-Glycan biosynthesis
1. GDPmannose:dolichyl-phosphate O-beta-D-mannosyltransferase (rxn05918), EC 2.4.1.83
   GDP-mannose + Dolichyl phosphate ⇌ GDP + Dolichyl phosphate D-mannose  (cytosol)

S-adenosyl-L-methionine cycle I
1. S-(5-deoxy-D-ribos-5-yl)-L-homocysteine homocysteine-lyase (rxn05958), EC 4.4.1.21
   S-Ribosylhomocysteine → Homocysteine + 4-5-dihydroxy-2-3-pentanedione  (cytosol)

Ether lipid metabolism
1. Acetyl-CoA:1-alkyl-sn-glycero-3-phosphate 2-O-acetyltransferase (rxn06664), EC 2.3.1.51
   Acyl-CoA + 1-Alkyl-sn-glycero-3-phosphate → CoA + 2-Acyl-1-alkyl-sn-glycero-3-phosphate  (cytosol)

Glycosphingolipid biosynthesis - ganglio series
1. N-Acetyl-D-galactosaminyl-(N-acetylneuraminyl)-D-galactosyl-D- (rxn06737), EC 3.2.1.52
   H2O + GM2 → N-Acetyl-D-chondrosamine + GM3  (cytosol)

UREA CYCLE
1. rxn07456, EC 6.3.5.5
   2 ATP + NH3 + H2CO3 → 2 ADP + Phosphate + H+ + Carbamoylphosphate  (cytosol)

vancomycin resistance I
1. D-Ala-D-Ala dipeptidase (rxn07466), EC 3.4.13.22, 3.4.17.14
   H2O + Ala-Ala ⇌ 2 D-Alanine  (cytosol)

Biosynthesis of unsaturated fatty acids
1. rxn07573, EC 1.1.1.-
   NADPH + H+ + 3-Oxostearoyl-CoA → NADP + 3-Hydroxystearoyl-CoA  (cytosol)

enterobacterial common antigen biosynthesis
1. UDP-N-acetylglucosamine:undecaprenylphosphate N-acetylglucosamine -1-phosphate transferase (rxn08040), EC 2.7.8.33
   UDP-N-acetylglucosamine + Undecaprenylphosphate ⇌ UMP + Undecaprenyl diphospho N-acetyl-glucosamine  (cytosol)

superpathway of cytosolic glycolysis (plants), pyruvate dehydrogenase and TCA cycle
1. 2-Oxogluterate dehydrogenase (rxn08094), EC 1.2.4.2, 1.8.1.4, 2.3.1.61
   NAD + CoA + 2-Oxoglutarate → NADH + CO2 + Succinyl-CoA  (cytosol)

superpathway of fatty acid biosynthesis II (plant)
1. enoyl-[acyl-carrier-protein] reductase (NADH) (n-C16:0) (rxn08392), EC 1.3.1.9
   NADH + H+ + (2E)-Hexadecenoyl-[acp] → NAD + Palmitoyl-ACP  (cytosol)

palmitate biosynthesis I (animals and fungi)
1. enoyl-[acyl-carrier-protein] reductase (NADPH) (n-C16:0) (rxn08393), EC 1.3.1.10
   NADPH + H+ + (2E)-Hexadecenoyl-[acp] → NADP + Palmitoyl-ACP  (cytosol)

superpathway of branched chain amino acid biosynthesis
1. ketol-acid reductoisomerase (2-Acetolactate) (rxn08764), EC 1.1.1.86
   NADPH + H+ + 2-Aceto-2-hydroxybutanoate → NADP + 2,3-Dihydroxy-3-methylvalerate  (cytosol)

spermine and spermidine degradation I
1. Spermidine acetyltransferase (rxn09264), EC 2.3.1.57
   Acetyl-CoA + Spermidine → CoA + H+ + N1-Acetylspermidine  (cytosol)

superpathway of phospholipid biosynthesis I (bacteria)
1. stearoyl-glycerol-3-phosphate O-acyltransferase (rxn10204), EC 2.3.1.15
   Glycerol-3-phosphate + strcoa → CoA + 1-octadecanoyl-sn-glycerol 3-phosphate  (cytosol)

Drug metabolism - cytochrome P450
1. aldophosphamide:glutathione R-transferase (rxn11808), EC 2.5.1.18
   GSH + Aldophosphamide ⇌ H2O + 4-Glutathionyl cyclophosphamide  (cytosol)

Fluorobenzoate degradation
1. Glutathione S-transferase (rxn12154), EC 2.5.1.18
   GSH + R-CN ⇌ H+ + HCN + R-S-Glutathione  (cytosol)

ketogluconate metabolism
1. 2-dehydro-L-idonate:NADP+ 5-oxidoreductase (rxn14063), EC 1.1.1.274
   NADP + L-Sorbosonate ⇌ NADPH + H+ + 2,5-diketo-D-gluconate  (cytosol)

ATP biosynthesis
1. ATP synthase (four protons for one ATP) (periplasm) (rxn08173), EC 3.6.3.14, 7.1.2.2
   ADP [cytosol] + Phosphate [cytosol] + 4 H+ [extracellularC] → H2O [cytosol] + ATP [cytosol] + 3 H+ [cytosol]

L-leucine degradation I
1. 4-Methyl-2-oxopentanoate:NAD+ oxidoreductase (rxn01207_1), EC 1.2.1.25
   ADP + Phosphate + Isovaleryl-CoA → ATP + CoA + Isovaleric acid  (cytosol)